Organism: Danio rerio

Ligands in cell-cell communication lists:
- adcyap1a: listed by CellChatDB; PACAP signalling; secreted signaling; PMID 21350482
- adcyap1b: listed by ConnectomeDB2025; inferred from the human pair; PMID 10100920, 10583729, 11931347, 12429744, 16930633, 8146174, 8253796, 8703026
- vipb: listed by ConnectomeDB2025; inferred from the human pair; PMID 10583729, 8146174

Receptor: adcyap1r1a